Ligases: forming carbon-nitrogen bonds (EC 6.3) in the metabolic network rhea_MYCBO of Mycobacterium bovis (strain ATCC BAA-935 / AF2122/97)

- glutamine synthetase: ADP + H(+) + L-glutamine + phosphate <=> ATP + NH4(+) + L-glutamate [generic compartment 1]. Genes: BQ2027_MB2246C or BQ2027_MB2244. EC 6.3.1.2
- glutamate--cysteine ligase: ADP + gamma-L-glutamyl-L-cysteine + H(+) + phosphate <=> ATP + L-cysteine + L-glutamate [generic compartment 1]. Genes: BQ2027_MB0441. EC 6.3.2.2
- pantoate--beta-alanine ligase (AMP-forming): diphosphate + AMP + H(+) + (R)-pantothenate <=> ATP + beta-alanine + (R)-pantoate [generic compartment 1]. Genes: BQ2027_MB3632C. EC 6.3.2.1
- 5-(carboxyamino)imidazole ribonucleotide synthase: hydrogencarbonate + 5-amino-1-(5-phospho-beta-D-ribosyl)imidazole + ATP <=> ADP + 2 H(+) + 5-carboxyamino-1-(5-phospho-D-ribosyl)imidazole + phosphate [generic compartment 1]. Genes: BQ2027_MB3304C. EC 6.3.4.18
- UDP-N-acetylmuramoyl-tripeptide--D-alanyl-D-alanine ligase: ADP + H(+) + UDP-N-acetyl-alpha-D-muramoyl-L-alanyl-gamma-D-glutamyl-meso-2,6-diaminopimeloyl-D-alanyl-D-alanine + phosphate <=> D-alanyl-D-alanine + ATP + UDP-N-acetyl-alpha-D-muramoyl-L-alanyl-gamma-D-glutamyl-meso-2,6-diaminopimelate [generic compartment 1]. Genes: BQ2027_MB2181C. EC 6.3.2.10
- L-cysteine:1D-myo-inositol 2-amino-2-deoxy-alpha-D-glucopyranoside ligase: diphosphate + AMP + H(+) + 1D-myo-inositol 2-(L-cysteinylamino)-2-deoxy-alpha-D-glucopyranoside <=> ATP + 1D-myo-inositol 2-amino-2-deoxy-alpha-D-glucopyranoside + L-cysteine [generic compartment 1]. Genes: BQ2027_MB2154C. EC 6.3.1.13
- UDP-N-acetylmuramate--L-alanine ligase: L-alanine + UDP-N-acetyl-alpha-D-muramate + ATP <=> ADP + H(+) + UDP-N-acetyl-alpha-D-muramoyl-L-alanine + phosphate [generic compartment 1]. Genes: BQ2027_MB2176C. EC 6.3.2.8
- hydrogenobyrinic acid a,c-diamide synthase (glutamine-hydrolyzing): 2 ADP + 2 H(+) + hydrogenobyrinate a,c-diamide + 2 L-glutamate + 2 phosphate <=> 2 ATP + 2 L-glutamine + hydrogenobyrinate + 2 H2O [generic compartment 1]. Genes: BQ2027_MB2873C. EC 6.3.5.9
- biotin carboxylase: N(6)-biotinyl-L-lysyl-[protein] + hydrogencarbonate + ATP <=> N(6)-carboxybiotinyl-L-lysyl-[protein] + ADP + phosphate [generic compartment 1]. Genes: BQ2027_MB2529C. EC 6.3.4.14
- asparaginyl-tRNA synthase (glutamine-hydrolyzing): L-aspartyl-tRNA(Asn) + ATP + L-glutamine + H2O <=> ADP + L-glutamate + L-Asparaginyl-tRNA(Asn) + phosphate [generic compartment 1]. Genes: BQ2027_MB3034C or BQ2027_MB3037C. EC 6.3.5.6
- phosphoribosylformylglycinamidine synthase: N(2)-formyl-N(1)-(5-phospho-beta-D-ribosyl)glycinamide + ATP + L-glutamine + H2O <=> ADP + 2-formamido-N(1)-(5-O-phospho-beta-D-ribosyl)acetamidine + H(+) + L-glutamate + phosphate [generic compartment 1]. Genes: BQ2027_MB0812 or BQ2027_MB0826. EC 6.3.5.3
- glutaminyl-tRNA synthase (glutamine-hydrolyzing): L-glutamyl-tRNA(Gln) + ATP + L-glutamine + H2O <=> ADP + L-glutamate + L-Glutaminyl-tRNA(Gln) + phosphate [generic compartment 1]. Genes: BQ2027_MB3036C or BQ2027_MB3034C or BQ2027_MB3037C. EC 6.3.5.7
- tRNA(Ile)-lysidine synthetase: cytidine(34) in tRNA(Ile2) + L-lysine + ATP <=> lysidine(34) in tRNA(Ile2) + diphosphate + AMP [generic compartment 1]. Genes: BQ2027_MB3649C. EC 6.3.4.19
- GMP synthase (glutamine-hydrolyzing): GMP + diphosphate + AMP + 2 H(+) + L-glutamate <=> XMP + ATP + L-glutamine + H2O [generic compartment 1]. Genes: BQ2027_MB3429C. EC 6.3.5.2
- phosphopantothenate--cysteine ligase (CTP): CMP + diphosphate + H(+) + N-[(R)-4-phosphopantothenoyl]-L-cysteine <=> CTP + (R)-4'-phosphopantothenate + L-cysteine [generic compartment 1]. Genes: BQ2027_MB1426. EC 6.3.2.5
- phosphoribosylamine--glycine ligase: N(1)-(5-phospho-beta-D-ribosyl)glycinamide + ADP + H(+) + phosphate <=> 5-phospho-beta-D-ribosylamine + ATP + glycine [generic compartment 1]. Genes: BQ2027_MB0795. EC 6.3.4.13
- CTP synthase (glutamine hydrolyzing): UTP + ATP + NH4(+) <=> CTP + ADP + 2 H(+) + phosphate [generic compartment 1]. Genes: BQ2027_MB1725. EC 6.3.4.2
- D-alanine--D-alanine ligase: 2 D-alanine + ATP <=> ADP + D-alanyl-D-alanine + H(+) + phosphate [generic compartment 1]. Genes: BQ2027_MB3005C. EC 6.3.2.4
- CTP synthase (glutamine hydrolyzing): UTP + ATP + L-glutamine + H2O <=> CTP + ADP + 2 H(+) + L-glutamate + phosphate [generic compartment 1]. Genes: BQ2027_MB1725. EC 6.3.4.2
- NAD(+) synthase (glutamine-hydrolyzing): deamido-NAD(+) + ATP + L-glutamine + H2O <=> diphosphate + NAD(+) + AMP + H(+) + L-glutamate [generic compartment 1]. Genes: BQ2027_MB2464C. EC 6.3.5.1
- UDP-N-acetylmuramoyl-L-alanyl-D-glutamate--2,6-diaminopimelate ligase: ADP + UDP-N-acetyl-alpha-D-muramoyl-L-alanyl-gamma-D-glutamyl-meso-2,6-diaminopimelate + H(+) + phosphate <=> ATP + UDP-N-acetyl-alpha-D-muramoyl-L-alanyl-D-glutamate + meso-2,6-diaminopimelate [generic compartment 1]. Genes: BQ2027_MB2182C. EC 6.3.2.13
- argininosuccinate synthase: diphosphate + AMP + Argininosuccinic acid <=> L-aspartate + ATP + L-citrulline [generic compartment 1]. Genes: BQ2027_MB1686. EC 6.3.4.5
- UDP-N-acetylmuramoyl-L-alanine--D-glutamate ligase: ADP + UDP-N-acetyl-alpha-D-muramoyl-L-alanyl-D-glutamate + H(+) + phosphate <=> ATP + D-glutamate + UDP-N-acetyl-alpha-D-muramoyl-L-alanine [generic compartment 1]. Genes: BQ2027_MB2179C. EC 6.3.2.9
- asparagine synthase (glutamine-hydrolyzing): L-asparagine + diphosphate + AMP + H(+) + L-glutamate <=> L-aspartate + ATP + L-glutamine + H2O [generic compartment 1]. Genes: BQ2027_MB2224. EC 6.3.5.4
- phosphoribosylaminoimidazolesuccinocarboxamide synthase: (2S)-2-[5-amino-1-(5-phospho-beta-D-ribosyl)imidazole-4-carboxamido]succinate + ADP + 2 H(+) + phosphate <=> L-aspartate + ATP + 5-amino-1-(5-phospho-D-ribosyl)imidazole-4-carboxylate [generic compartment 1]. Genes: BQ2027_MB0803. EC 6.3.2.6
- coenzyme F420-0:L-glutamate ligase: GDP + oxidized coenzyme F420-1 + H(+) + phosphate <=> GTP + oxidized coenzyme F420-0 + L-glutamate [generic compartment 1]. Genes: BQ2027_MB3290. EC 6.3.2.31
- coenzyme F420-1:gamma-L-glutamate ligase: GDP + oxidized coenzyme F420-2 + H(+) + phosphate <=> GTP + oxidized coenzyme F420-1 + L-glutamate [generic compartment 1]. Genes: BQ2027_MB3290. EC 6.3.2.34
- adenylosuccinate synthase: IMP + GTP + L-aspartate + 2 H(+) <=> GDP + N6-(1,2-Dicarboxyethyl)-AMP + phosphate [generic compartment 1]. Genes: BQ2027_MB0364C. EC 6.3.4.4
- carbamoyl-phosphate synthase (glutamine-hydrolyzing): hydrogencarbonate + 2 ATP + L-glutamine + H2O <=> 2 ADP + carbamoyl phosphate + 2 H(+) + L-glutamate + phosphate [generic compartment 1]. Genes: BQ2027_MB1418 or BQ2027_MB1419. EC 6.3.5.5, 6.3.4.16
- carbamoyl-phosphate synthase (ammonia): hydrogencarbonate + 2 ATP + NH4(+) <=> 2 ADP + carbamoyl phosphate + 2 H(+) + phosphate [generic compartment 1]. Genes: BQ2027_MB1419. EC 6.3.4.16, 6.3.5.5
- dethiobiotin synthase: (4R,5S)-dethiobiotin + ADP + 3 H(+) + phosphate <=> (7R,8S)-7,8-diammoniononanoate + ATP + CO2 [generic compartment 1]. Genes: BQ2027_MB1597. EC 6.3.3.3
